NAD(+) biosynthesis in Pseudidiomarina taiwanensis

Class: Cofactor biosynthesis. Proteins placed by automatic annotation (unreviewed entries).

Sub-pathway: iminoaspartate from L-aspartate (oxidase route)
Step 1 of 1: L-aspartate oxidase (EC 1.4.3.16). Genes: CWI83_02885 (A0A432ZNK0)
  L-aspartate + O2 = iminosuccinate + H2O2 [RHEA:25876]

Sub-pathway: quinolinate from L-kynurenine
Step 2 of 3: kynureninase (EC 3.7.1.3). Genes: kynU (CWI83_01485, A0A432ZMU8)
  L-kynurenine + H2O = anthranilate + L-alanine + H(+) [RHEA:16813]
  3-hydroxy-L-kynurenine + H2O = 3-hydroxyanthranilate + L-alanine + H(+) [RHEA:25143]

Sub-pathway: quinolinate from iminoaspartate
Step 1 of 1: quinolinate synthase (EC 2.5.1.72). Genes: nadA (CWI83_04625, A0A432ZLW2)
  iminosuccinate + dihydroxyacetone phosphate = quinolinate + phosphate + 2 H2O + H(+) [RHEA:25888]

Sub-pathway: nicotinate D-ribonucleotide from quinolinate
Step 1 of 1: nicotinate-nucleotide diphosphorylase (carboxylating) (EC 2.4.2.19). Genes: CWI83_05680 (A0A432ZKG6)
  nicotinate beta-D-ribonucleotide + CO2 + diphosphate = quinolinate + 5-phospho-alpha-D-ribose 1-diphosphate + 2 H(+) [RHEA:12733]

Sub-pathway: deamido-NAD(+) from nicotinate D-ribonucleotide
Step 1 of 1: nicotinate-nucleotide adenylyltransferase (EC 2.7.7.18). Genes: nadD (CWI83_03895, A0A432ZP64)
  nicotinate beta-D-ribonucleotide + ATP + H(+) = deamido-NAD(+) + diphosphate [RHEA:22860]

Sub-pathway: NAD(+) from deamido-NAD(+) (L-Gln route)
Step 1 of 1: NAD(+) synthase (glutamine-hydrolyzing) (EC 6.3.5.1). Genes: nadE (CWI83_10190, A0A432ZCU7)
  deamido-NAD(+) + L-glutamine + ATP + H2O = L-glutamate + AMP + diphosphate + NAD(+) + H(+) [RHEA:24384]
